Organism: Actinidia chinensis
Source: MapMan bin assignment (PLAZA 5.0)

Lipid exporter (1):
Actinidia34686

Wax lipid exporter (2):
Actinidia06922, Actinidia16345

Cuticular lipid exporter (3):
Actinidia14635, Actinidia26419, Actinidia07447

Cuticular lipid transfer accessory factor (2):
Actinidia09647 Actinidia30643

MapMan bin: Cell wall organisation > cutin and suberin > export
Identifier: 21.9.4
Parent bin: Cell wall organisation > cutin and suberin
Child terms with annotated genes: Cell wall organisation > cutin and suberin > export > suberin/cutin lipid exporter (DSO) (1); Cell wall organisation > cutin and suberin > export > wax lipid exporter (CER5) (2); Cell wall organisation > cutin and suberin > export > cuticular lipid exporter (PEC1) (3); Cell wall organisation > cutin and suberin > export > cuticular lipid transfer accessory factor (LTPG) (2)
